Organism: Eisenbergiella porci. Proteins placed by automatic annotation (unreviewed entries).

Sub-pathway: UDP from UMP (UMPK route)
Step 1 of 1: UMP kinase (EC 2.7.4.22). Genes: pyrH (FYJ45_08050, A0A6N7WCP4)
  UMP + ATP = UDP + ADP [RHEA:24400]

Sub-pathway: CTP from UDP
Step 2 of 2: CTP synthase (glutamine hydrolyzing) (EC 6.3.4.2). Genes: pyrG (FYJ45_03240, A0A6N7VWQ1)
  UTP + L-glutamine + ATP + H2O = CTP + L-glutamate + ADP + phosphate + 2 H(+) [RHEA:26426]
  L-glutamine + H2O = L-glutamate + NH4(+) [RHEA:15889]
  UTP + NH4(+) + ATP = CTP + ADP + phosphate + 2 H(+) [RHEA:16597]

Pathway: CTP biosynthesis via de novo pathway (pyrimidine metabolism) in Eisenbergiella porci.
